Mapk8ip1
Organism: Mus musculus (translated from human by orthology)
Modification: phosphorylation
Evidence: text mining, prediction, high-throughput screens or automatic expansion of pathway diagrams; not curated as such by hand; the effect may be indirect
Protein name: C-Jun-amino-terminal kinase-interacting protein 1

Proteins and sites reported downstream:
1. App: Thr668 [Sparser; PMID 19602287]; Thr743 [Sparser; PMID 19602287]